1547448.3 (emmamglass/ProbioticsAndWomensHealth): Streptomycin biosynthesis
Organism: Arachnia rubra
7 reactions and 17 genes.
The model file names no subsystems; reactions are grouped by the subsystem or pathway that their identifiers have in BiGG, VMH, KEGG or MetaCyc, so a group may be only a fragment of its pathway.
Identifiers like tfa:BW733_03720 are KEGG genes, often of other species, which seem to stand in for this genome's matching genes.

1. Dttp:Alpha-D-Glucose-1-Phosphate Thymidylyltransferase (rxn33715_c), EC 2.7.7.24
   Glucose-1-phosphate + TTP <=> dTDPglucose + PPi  (cytosol)
   Genes: tfa:BW733_03720 or soo:FBF35_07780

2. Dtdp-Glucose 4,6-Dehydratase (rxn33182_c), EC 4.2.1.46
   dTDPglucose => H2O + dTDP-4-oxo-6-deoxy-D-glucose  (cytosol)
   Genes: atx:GCD22_02995 or tfl:RPIT_12645

3. dTDP-4-dehydro-6-deoxy-D-glucose 3,5-epimerase (rxn02000_c), EC 5.1.3.13
   dTDP-4-oxo-6-deoxy-D-glucose <=> dTDP-4-oxo-L-rhamnose  (cytosol)
   Genes: pdx:Psed_1893

4. Hexokinase (rxn34232_c), EC 2.7.1.1, 2.7.1.2
   D-Glucose + ATP <=> ADP + H+ + D-glucose-6-phosphate  (cytosol)
   Genes: atm:ANT_08960 or myl:C3E77_01360 or ppc:HMPREF9154_0309 or art:Arth_0580

5. Myo-Inositol-1(Or 4)-Monophosphatase (rxn28001_c), EC 3.1.3.25
   Inositol 3-phosphate + H2O => Phosphate + L-Inositol  (cytosol)
   Genes: rru:Rru_A1687

6. myo-Inositol:NAD+ 2-oxidoreductase (rxn00879_c), EC 1.1.1.18
   NAD + L-Inositol <=> 2-Inosose + NADH + H+  (cytosol)
   Genes: mhd:Marky_0943 or lch:Lcho_3282 or spav:Spa2297_28500 or tfl:RPIT_03310 or tes:BW730_14015 or ppc:HMPREF9154_0128

7. ATP:streptomycin 6-phosphotransferase (rxn01593_c), EC 2.7.1.72
   Streptomycin + ATP <=> Streptomycin 6-phosphate + ADP + H+  (cytosol)
   Genes: ppc:HMPREF9154_2368